MapMan bin: Cell cycle organisation > cytokinesis > phragmoplast microtubule organization > microtubule-based motor protein (Kinesin-10)
Species: Brassica rapa
Database: MapMan bin assignment (PLAZA 5.0)
Identifier: 13.4.3.4
Parent bin: Cell cycle organisation > cytokinesis > phragmoplast microtubule organization

Genes assigned to this bin (2):
- BraA08t34393Z
- BraA04t16464Z
